Secondary metabolism > terpenoids > terpene biosynthesis > mono-/sesquiterpene-/diterpene synthase
Arabidopsis thaliana, MapMan bin assignment (PLAZA 5.0)

Identifier: 9.1.4.2
Parent bin: Secondary metabolism > terpenoids > terpene biosynthesis

Genes assigned to this bin (30):
- AT1G31950 (Terpenoid cyclases/Protein prenyltransferases superfamily protein)
- AT1G33750 (Terpenoid cyclases/Protein prenyltransferases superfamily protein)
- AT1G48800 (Terpenoid cyclases/Protein prenyltransferases superfamily protein)
- AT1G48820 (Terpenoid cyclases/Protein prenyltransferases superfamily protein)
- AT1G66020 (Terpenoid cyclases/Protein prenyltransferases superfamily protein)
- AT1G70080 (Terpenoid cyclases/Protein prenyltransferases superfamily protein)
- AT2G23230 (Terpenoid cyclases/Protein prenyltransferases superfamily protein)
- AT3G14490 (Terpenoid cyclases/Protein prenyltransferases superfamily protein)
- AT3G14520 (Terpenoid cyclases/Protein prenyltransferases superfamily protein)
- AT3G14540 (Terpenoid cyclases/Protein prenyltransferases superfamily protein)
- AT3G25810 (Terpenoid cyclases/Protein prenyltransferases superfamily protein)
- AT3G29110 (Terpenoid cyclases/Protein prenyltransferases superfamily protein)
- AT3G29190 (Terpenoid cyclases/Protein prenyltransferases superfamily protein)
- AT3G29410 (Terpenoid cyclases/Protein prenyltransferases superfamily protein)
- AT3G32030 (Terpenoid cyclases/Protein prenyltransferases superfamily protein)
- AT4G20200 (Terpenoid cyclases/Protein prenyltransferases superfamily protein)
- AT4G20210 (Terpenoid cyclases/Protein prenyltransferases superfamily protein)
- AT4G20230 (terpenoid synthase superfamily protein)
- AT5G44630 (Terpenoid cyclases/Protein prenyltransferases superfamily protein)
- AT5G48110 (Terpenoid cyclases/Protein prenyltransferases superfamily protein)
- TPS-CIN (terpene synthase-like sequence-1,8-cineole)
- TPS02 (terpene synthase 02)
- TPS03 (terpene synthase 03)
- TPS04 (terpene synthase 04)
- TPS10
- TPS12 (terpenoid synthase 12)
- TPS13 (terpenoid synthase 13)
- TPS14 (terpene synthase 14)
- TPS21 (terpene synthase 21)
- TS1 (terpene synthase 1)
